# Leishmaniasis - Mustela nigripes (black-footed ferret)
KEGG pathway mnp05140
Organism: Mustela nigripes (black-footed ferret) (Eukaryotes > Animals > Mammals > Carnivora)
Projected from a reference pathway through KEGG orthologs, so not all of it need apply to this organism.
Class: Human Diseases > Infectious disease: parasitic

[Interactions and regulation (reference wiring, genes placed by orthology)]
- TLR4/TLR2 activates MYD88.
- TLR4/TLR2 indirectly activates NOS2.
- MYD88 activates IRAK1/IRAK4.
- IRAK1/IRAK4 activates TRAF6.
- TRAF6 activates the complex of TAB1/TAB2 + MAP3K7.
- The complex of TAB1/TAB2 + MAP3K7 indirectly phosphorylates NFKBIB/NFKBIA.
- NFKBIB/NFKBIA dissociates from NFKB1/RELA.
- NFKB1/RELA induces expression of IL1A, IL1B, IL12A/IL12B and TNF.
- NOS2 activates Nitric oxide.
- IL4 indirectly inhibits NOS2.
- IL10 indirectly inhibits NOS2.
- C3 binds ITGB2/132026679 [ITGAM].
- ITGB2/132026679 [ITGAM] indirectly activates PTGS2.
- PTGS2 activates Prostaglandin E2.
- TGFB1/TGFB2/TGFB3 indirectly inhibits NOS2.
- 131999471 [IGH]/131999488 [IGH] binds FCGR1A/132025751 [FCGR3].
- FCGR1A/132025751 [FCGR3] indirectly activates MAPK14 group (MAPK14, MAPK13, MAPK11, MAPK12) and PTGS2.
- MAPK14 group induces expression of NOS2 and IL12A/IL12B.
- EEF1A1 group (EEF1A1, EEF1A2, 132001469 [EEF1A], 132018754 [EEF1A], 132023359 [EEF1A]) activates PTPN6.
- PTPN6 inhibits MAPK1/MAPK3/132008541 [ERK] and JAK1/JAK2 by dephosphorylation.
- MAPK1/MAPK3/132008541 [ERK] activates ELK1 and JUN by phosphorylation.
- ELK1 induces expression of FOS.
- JAK1/JAK2 activates STAT1 by phosphorylation.
- STAT1 induces expression of NOS2, IL12A/IL12B and 132017201 [MHC2] group (132017201 [MHC2], 132017846 [MHC2], 132017848 [MHC2], 132017849 [MHC2], 132017850 [MHC2], 132017851 [MHC2], 132017853 [MHC2], 132017854 [MHC2], 132017861 [MHC2], 132017862 [MHC2], 132017864 [MHC2], 132017866 [MHC2], 132018592 [MHC2], 132018593 [MHC2], 132018594 [MHC2]).
- N-Acylsphingosine inhibits PRKCB.
- N-Acylsphingosine indirectly inhibits MAPK1/MAPK3/132008541 [ERK].
- PRKCB activates the complex of NCF2 + NCF4 + NCF1.
- PRKCB activates MAPK1/MAPK3/132008541 [ERK] by phosphorylation.
- The complex of NCF2 + NCF4 + NCF1 dissociates from the complex of CYBB + 132006021 [CYBA].
- IFNG binds the complex of IFNGR1 + IFNGR2.
- The complex of IFNGR1 + IFNGR2 binds JAK1/JAK2.
- The complex of IFNGR1 + IFNGR2 indirectly induces expression of MARCKSL1.

[Genes]
- NFKB1 (132001757): nuclear factor NF-kappa-B p105 subunit isoform X1 [K02580]
- NFKBIB (132005204): NF-kappa-B inhibitor beta isoform X1 [K02581]
- TNF (132017188): tumor necrosis factor isoform X1 [K03156]
- TRAF6 (132021320): TNF receptor-associated factor 6 [K03175; EC 2.3.2.27]
- 132001469: elongation factor 1-alpha 1-like [K03231]
- EEF1A1 (132017928): elongation factor 1-alpha 1 [K03231]
- 132018754: elongation factor 1-alpha 1-like [K03231]
- EEF1A2 (132022110): elongation factor 1-alpha 2 [K03231]
- 132023359: elongation factor 1-alpha 1-like [K03231]
- C3 (132010864): complement C3 [K03990]
- 132008541: mitogen-activated protein kinase 1-like [K04371; EC 2.7.11.24]
- MAPK1 (132023779): mitogen-activated protein kinase 1 [K04371; EC 2.7.11.24]
- MAPK3 (132026755): mitogen-activated protein kinase 3 [K04371; EC 2.7.11.24]
- ELK1 (132007431): ETS domain-containing protein Elk-1 [K04375]
- FOS (132000157): protein c-Fos [K04379]
- IL1A (132022475): interleukin-1 alpha [K04383]
- TAB1 (132019209): TGF-beta-activated kinase 1 and MAP3K7-binding protein 1 isoform X1 [K04403]
- TAB2 (132018229): TGF-beta-activated kinase 1 and MAP3K7-binding protein 2 isoform X1 [K04404]
- MAP3K7 (132018302): mitogen-activated protein kinase kinase kinase 7 isoform X1 [K04427; EC 2.7.11.25]
- MAPK14 (132017920): mitogen-activated protein kinase 14 isoform X1 [K04441; EC 2.7.11.24]
- MAPK13 (132017921): mitogen-activated protein kinase 13 isoform X1 [K04441; EC 2.7.11.24]
- MAPK11 (132019083): mitogen-activated protein kinase 11 [K04441; EC 2.7.11.24]
- MAPK12 (132019085): mitogen-activated protein kinase 12 isoform X1 [K04441; EC 2.7.11.24]
- JAK2 (132024863): tyrosine-protein kinase JAK2 [K04447; EC 2.7.10.2]
- JUN (132000935): transcription factor Jun [K04448]
- IL1B (132022474): interleukin-1 beta [K04519]
- IFNG (132020570): interferon gamma [K04687]
- MYD88 (132011660): myeloid differentiation primary response protein MyD88 isoform X1 [K04729]
- IRAK1 (132007541): interleukin-1 receptor-associated kinase 1 isoform X1 [K04730; EC 2.7.11.1]
- IRAK4 (132019603): interleukin-1 receptor-associated kinase 4 isoform X1 [K04733; EC 2.7.11.1]
- NFKBIA (131999888): NF-kappa-B inhibitor alpha [K04734]
- RELA (132018657): transcription factor p65 [K04735]
- IFNGR1 (132018188): interferon gamma receptor 1 [K05132]
- IFNGR2 (132012363): interferon gamma receptor 2 [K05133]
- IL12A (132012091): interleukin-12 subunit alpha [K05406]
- IL12B (132027813): interleukin-12 subunit beta [K05425]
- IL4 (132027869): interleukin-4 [K05430]
- IL10 (132026140): interleukin-10 [K05443]
- PTPN6 (132019902): tyrosine-protein phosphatase non-receptor type 6 [K05697; EC 3.1.3.48]
- ITGB1 (132020196): integrin beta-1 [K05719]
- 132026679: integrin alpha-M-like isoform X1 [K06461]
- 132025751: low affinity immunoglobulin gamma Fc region receptor III-A [K06463]
- ITGB2 (132012472): integrin beta-2 [K06464]
- ITGA4 (132013879): integrin alpha-4 [K06483]
- FCGR1A (132001425): high affinity immunoglobulin gamma Fc receptor I [K06498]
- 132017201: LOW QUALITY PROTEIN: HLA class II histocompatibility antigen, DP alpha 1 chain [K06752]
- 132017846: HLA class II histocompatibility antigen, DR alpha chain [K06752]
- 132017848: LOW QUALITY PROTEIN: HLA class II histocompatibility antigen, DR alpha chain [K06752]
- 132017849: DLA class II histocompatibility antigen, DR-1 beta chain [K06752]
- 132017850: SLA class II histocompatibility antigen, DQ haplotype D alpha chain-like [K06752]
- 132017851: HLA class II histocompatibility antigen, DQ alpha 2 chain-like isoform X1 [K06752]
- 132017853: HLA class II histocompatibility antigen, DQ beta 2 chain [K06752]
- 132017854: HLA class II histocompatibility antigen, DQ beta 2 chain-like isoform X1 [K06752]
- 132017861: HLA class II histocompatibility antigen, DM beta chain isoform X1 [K06752]
- 132017862: HLA class II histocompatibility antigen, DM alpha chain isoform X1 [K06752]
- 132017864: HLA class II histocompatibility antigen, DO alpha chain [K06752]
- 132017866: HLA class II histocompatibility antigen, DP beta 1 chain-like [K06752]
- 132018592: uncharacterized protein LOC132018592 [K06752]
- 132018593: H-2 class II histocompatibility antigen, E-S beta chain-like [K06752]
- 132018594: HLA class II histocompatibility antigen, DO beta chain [K06752]
- 131999471: immunoglobulin heavy chain [K06856]
- 131999488: immunoglobulin heavy chain [K06856]
- 132006021: cytochrome b-245, alpha polypeptide [K08009]
- NCF2 (132025451): neutrophil cytosolic factor 2 [K08010]
- NCF1 (132026644): neutrophil cytosolic factor 1 [K08011]
- NCF4 (132020469): neutrophil cytosolic factor 4 [K08012]
- TLR2 (132000985): toll-like receptor 2 [K10159]
- TLR4 (132024470): toll-like receptor 4 isoform X1 [K10160]
- JAK1 (132000969): tyrosine-protein kinase JAK1 [K11217; EC 2.7.10.2]
- STAT1 (132013398): signal transducer and activator of transcription 1-alpha/beta [K11220]
- PTGS2 (132025471): prostaglandin G/H synthase 2 [K11987; EC 1.14.99.1]
- NOS2 (132003357): nitric oxide synthase, inducible isoform X1 [K13241; EC 1.14.13.39]
- TGFB1 (132005078): transforming growth factor beta-1 proprotein isoform X1 [K13375]
- TGFB2 (132025704): transforming growth factor beta-2 proprotein isoform X1 [K13376]
- TGFB3 (132000151): transforming growth factor beta-3 proprotein [K13377]
- MARCKSL1 (132001504): MARCKS-related protein [K13536]
- PRKCB (132026832): protein kinase C beta type isoform X1 [K19662; EC 2.7.11.13]
- CYBB (132006792): NADPH oxidase 2 [K21421; EC 1.-.-.-]
